Pyrimidine degradation in Butyricimonas faecalis H184

Genome GCF_003991565.1 (Bacteroidota); 6 of 7 orthologous groups present.

- PncA, Ureidoacrylate amidohydrolase (COG1335; EC 3.5.1.110): D8S85_RS06555 (WP_106480004.1, 260 aa)
  (1) (Z)-3-ureidoacrylate + H2O + H(+) = (Z)-3-aminoacrylate + NH4(+) + CO2. (2) (Z)-2-methylureidoacrylate + H2O + H(+) = (Z)-2-methylaminoacrylate + NH4(+) + CO2
- RidA, Enamine deaminase RidA (COG0251; EC 3.5.99.10): D8S85_RS02970 (WP_027201119.1, 125 aa)
  (1) 2-iminobutanoate + H2O = 2-oxobutanoate + NH4(+). (2) 2-iminopropanoate + H2O = pyruvate + NH4(+)
- NfnB, Malonic semialdehyde reductase (COG0778; EC 1.1.1.298): D8S85_RS00140 (WP_106624261.1, 287 aa), D8S85_RS02945 (WP_158641697.1, 264 aa), D8S85_RS07785 (WP_106480211.1, 188 aa), D8S85_RS13235 (WP_228423357.1, 179 aa), D8S85_RS20995 (WP_106624233.1, 210 aa)
  3-hydroxypropanoate + NADP(+) = 3-oxopropanoate + NADPH + H(+)
- YdfG, 3-hydroxy acid dehydrogenase (COG4221; 1.1.1.298;EC 1.1.1.381): D8S85_RS04790 (WP_106624959.1, 251 aa)
  3-hydroxypropanoate + NADP(+) = 3-oxopropanoate + NADPH + H(+); L-allo-threonine + NADP(+) = aminoacetone + CO2 + NADPH
- RutF, NADH-flavin reductase (COG1853; EC 1.5.1.42): D8S85_RS04655 (WP_172726472.1, 335 aa), D8S85_RS06580 (WP_106480008.1, 191 aa), D8S85_RS06660 (WP_106480024.1, 383 aa), D8S85_RS07000 (WP_106480085.1, 167 aa)
  FMNH2 + NAD(+) = FMN + NADH + 2 H(+)
- UraA, Xanthine/uracil permease (COG2233): D8S85_RS02115 (WP_106624582.1, 443 aa), D8S85_RS14030 (WP_106481222.1, 397 aa), D8S85_RS19690 (WP_106624011.1, 421 aa)
Not found in this genome: SsuD (COG2141)
